Starch and sucrose metabolism in Klebsiella michiganensis FDAARGOS 66
Subsystem of AGORA2 Klebsiella michiganensis FDAARGOS 66, a genome-scale metabolic model of Klebsiella michiganensis FDAARGOS 66, version 2.01. It holds 22 reactions and 23 genes.
Reactions are grouped by the subsystem they have in other AGORA2 strains.

reaction | equation | compartment | EC | gene rule | PMID
BGLA: 1,4-beta-D-Glucan glucohydrolase | cellobiose + H2O → 2 D-glucose | cytoplasm | 3.2.1.21 | Klebsiella_michiganensis_FDAARGOS_66__.RAST.CDS.4464 or Klebsiella_michiganensis_FDAARGOS_66__.RAST.CDS.890 or Klebsiella_michiganensis_FDAARGOS_66__.RAST.CDS.3444 or Klebsiella_michiganensis_FDAARGOS_66__.RAST.CDS.5303 or Klebsiella_michiganensis_FDAARGOS_66__.RAST.CDS.691 or Klebsiella_michiganensis_FDAARGOS_66__.RAST.CDS.5602 | -
MADGBG: beta-glucosidase (methyl-alpha-D-glucoside) | H2O + alpha-Methyl-D-glucoside ⇌ D-glucose + methanol | cytoplasm | 3.2.1.21 | Klebsiella_michiganensis_FDAARGOS_66__.RAST.CDS.691 or Klebsiella_michiganensis_FDAARGOS_66__.RAST.CDS.5303 or Klebsiella_michiganensis_FDAARGOS_66__.RAST.CDS.5602 or Klebsiella_michiganensis_FDAARGOS_66__.RAST.CDS.4464 or Klebsiella_michiganensis_FDAARGOS_66__.RAST.CDS.890 or Klebsiella_michiganensis_FDAARGOS_66__.RAST.CDS.3444 | -
MBDGBG: beta-glucosidase | H2O + beta-Methylglucoside ⇌ D-glucose + methanol | cytoplasm | 3.2.1.21 | Klebsiella_michiganensis_FDAARGOS_66__.RAST.CDS.5602 or Klebsiella_michiganensis_FDAARGOS_66__.RAST.CDS.5303 or Klebsiella_michiganensis_FDAARGOS_66__.RAST.CDS.691 or Klebsiella_michiganensis_FDAARGOS_66__.RAST.CDS.890 or Klebsiella_michiganensis_FDAARGOS_66__.RAST.CDS.4464 or Klebsiella_michiganensis_FDAARGOS_66__.RAST.CDS.3444 | -
FFSD: beta-fructofuranosidase | H2O + Sucrose 6-phosphate → D-Fructose + D-Glucose 6-phosphate | cytoplasm | 3.2.1.26 | - | -
TRE6PS: alpha,alpha-trehalose-phosphate synthase (UDP-forming) | D-Glucose 6-phosphate + UDPglucose → H+ + alpha,alpha-Trehalose 6-phosphate + UDP | cytoplasm | 2.4.1.15 | Klebsiella_michiganensis_FDAARGOS_66__.RAST.CDS.5716 | -
TRE6PH: trehalose-6-phosphate hydrolase | H2O + alpha,alpha-Trehalose 6-phosphate → D-Glucose 6-phosphate + D-glucose | cytoplasm | 3.2.1.93 | Klebsiella_michiganensis_FDAARGOS_66__.RAST.CDS.2467 | -
TRE6PP: trehalose-phosphatase | H2O + alpha,alpha-Trehalose 6-phosphate → phosphate + Trehalose | cytoplasm | 3.1.3.12 | Klebsiella_michiganensis_FDAARGOS_66__.RAST.CDS.5717 | -
MTI: maltose trehalose isomerase | Trehalose ⇌ Maltose | cytoplasm | 5.4.99.16 | Klebsiella_michiganensis_FDAARGOS_66__.RAST.CDS.5352 | -
AMALT1: Amylomaltase (maltotriose) | Maltose + maltotriose → D-glucose + Maltotetraose | cytoplasm | 2.4.1.25 | Klebsiella_michiganensis_FDAARGOS_66__.RAST.CDS.1505 | -
AMALT2: Amylomaltase (maltotetraose) | Maltose + Maltotetraose → D-glucose + maltopentaose | cytoplasm | 2.4.1.25 | Klebsiella_michiganensis_FDAARGOS_66__.RAST.CDS.1505 | -
AMALT3: Amylomaltase (maltopentaose) | Maltose + maltopentaose → D-glucose + Maltohexaose | cytoplasm | 2.4.1.25 | Klebsiella_michiganensis_FDAARGOS_66__.RAST.CDS.1505 | -
AMALT4: Amylomaltase (maltohexaose) | Maltose + Maltohexaose → D-glucose + maltoheptaose | cytoplasm | 2.4.1.25 | Klebsiella_michiganensis_FDAARGOS_66__.RAST.CDS.1505 | -
MLTP3: Maltodextrin phosphorylase (maltoheptaose) | maltoheptaose + phosphate ⇌ D-Glucose 1-phosphate + Maltohexaose | cytoplasm | 2.4.1.1 | Klebsiella_michiganensis_FDAARGOS_66__.RAST.CDS.1506 | -
MLTP1: Maltodextrin phosphorylase (maltopentaose) | maltopentaose + phosphate ⇌ D-Glucose 1-phosphate + Maltotetraose | cytoplasm | 2.4.1.1 | Klebsiella_michiganensis_FDAARGOS_66__.RAST.CDS.1506 | -
MLTP2: Maltodextrin phosphorylase (maltohexaose) | Maltohexaose + phosphate ⇌ D-Glucose 1-phosphate + maltopentaose | cytoplasm | 2.4.1.1 | Klebsiella_michiganensis_FDAARGOS_66__.RAST.CDS.1506 | -
MALT: Alpha-Glucosidase | H2O + Maltose → 2 D-glucose | cytoplasm | 3.2.1.20 | Klebsiella_michiganensis_FDAARGOS_66__.RAST.CDS.3837 or Klebsiella_michiganensis_FDAARGOS_66__.RAST.CDS.3173 | -
MALTATr: maltose O-acetyltransferase | Acetyl-CoA + Maltose ⇌ Acetyl-maltose + CoA | cytoplasm | 2.3.1.79 | Klebsiella_michiganensis_FDAARGOS_66__.RAST.CDS.3270 | -
TREH: Alpha, Alpha-Trehalase | H2O + Trehalose → 2 D-glucose | cytoplasm | 3.2.1.28 | Klebsiella_michiganensis_FDAARGOS_66__.RAST.CDS.5606 or Klebsiella_michiganensis_FDAARGOS_66__.RAST.CDS.1640 | -
GLCS1: glycogen synthase (ADPGlc) | ADP alpha-D-glucoside(2-) → ADP + Glycogen + H+ | cytoplasm | 2.4.1.21 | Klebsiella_michiganensis_FDAARGOS_66__.RAST.CDS.1514 | -
GLCP: glycogen phosphorylase | Glycogen + phosphate → D-Glucose 1-phosphate | cytoplasm | - | Klebsiella_michiganensis_FDAARGOS_66__.RAST.CDS.1506 or Klebsiella_michiganensis_FDAARGOS_66__.RAST.CDS.1513 | -
MALT6PH: maltose-6-phosphate hydrolase | H2O + Maltose 6-phosphate → D-Glucose 6-phosphate + D-glucose | cytoplasm | 3.2.1.122 | Klebsiella_michiganensis_FDAARGOS_66__.RAST.CDS.1886 or Klebsiella_michiganensis_FDAARGOS_66__.RAST.CDS.5808 or Klebsiella_michiganensis_FDAARGOS_66__.RAST.CDS.1803 | -
UDPGP: UDPglucose Pyrophosphohydrolase | H2O + UDPglucose → D-Glucose 1-phosphate + 2 H+ + UMP | cytoplasm | 3.6.1.45, 3.6.1.8, 3.6.1.9 | Klebsiella_michiganensis_FDAARGOS_66__.RAST.CDS.3291 | -